Organism: Uruburuella suis 125802, genome GCF_022870845.1 (Betaproteobacteria); 2 of 3 orthologous groups of one pathway present.

- SrkA, Homoserine kinase (COG2334; EC 2.7.1.39): LVJ78_RS02380 (WP_132954944.1, 305 aa)
  L-homoserine + ATP = O-phospho-L-homoserine + ADP + H(+)
- ThrC, Threonine synthase (COG0498; EC 4.2.3.1): LVJ78_RS08530 (WP_132954511.1, 471 aa)
  O-phospho-L-homoserine + H2O = L-threonine + phosphate
Not found in this genome: ThrB (COG0083)

Pathway or system: Threonine biosynthesis.
